Chorismate biosynthesis in Fusarium graminearum PH-1

Class: Metabolic intermediate biosynthesis. Proteins placed by automatic annotation (unreviewed entries).

Sub-pathway: chorismate from D-erythrose 4-phosphate and phosphoenolpyruvate
Step 1 of 7: 3-deoxy-7-phosphoheptulonate synthase (EC 2.5.1.54). Genes: FGRAMPH1_01T03647 (I1RCZ9)
  D-erythrose 4-phosphate + phosphoenolpyruvate + H2O = 7-phospho-2-dehydro-3-deoxy-D-arabino-heptonate + phosphate [RHEA:14717]
Step 6 of 7: 3-phosphoshikimate 1-carboxyvinyltransferase (EC 2.5.1.19); 3-dehydroquinate synthase (EC 4.2.3.4); 3-dehydroquinate dehydratase (EC 4.2.1.10); shikimate dehydrogenase (NADP(+)) (EC 1.1.1.25); shikimate kinase (EC 2.7.1.71). Genes: FGRAMPH1_01T14925 (I1RK93)
  3-phosphoshikimate + phosphoenolpyruvate = 5-O-(1-carboxyvinyl)-3-phosphoshikimate + phosphate [RHEA:21256]
  7-phospho-2-dehydro-3-deoxy-D-arabino-heptonate = 3-dehydroquinate + phosphate [RHEA:21968]
  3-dehydroquinate = 3-dehydroshikimate + H2O [RHEA:21096]
  shikimate + NADP(+) = 3-dehydroshikimate + NADPH + H(+) [RHEA:17737]
  shikimate + ATP = 3-phosphoshikimate + ADP + H(+) [RHEA:13121]

Not placed at a step:
Other members. Genes: FGRAMPH1_01T04011 (I1RDE7), FGRAMPH1_01T13937 (I1S685)
